DTTP biosynthesis in Thiorhodovibrio frisius

Class: Pyrimidine metabolism. Proteins placed by automatic annotation (unreviewed entries).

Member: thymidylate synthase (EC 2.1.1.45). Genes: thyA (Thi970DRAFT_04046, H8Z506)
  dUMP + (6R)-5,10-methylene-5,6,7,8-tetrahydrofolate = 7,8-dihydrofolate + dTMP [RHEA:12104]
